D-ribose degradation in Leucobacter komagatae

Class: Carbohydrate metabolism. Proteins placed by automatic annotation (unreviewed entries).

Sub-pathway: D-ribose 5-phosphate from beta-D-ribopyranose
Step 2 of 2: ribokinase (EC 2.7.1.15). Genes: rbsK (SD72_14720, A0A0D0HVF7), rbsK (SD72_13555, A0A0D0IQE9), rbsK (FB468_2131, A0A542Y7U4)
  D-ribose + ATP = D-ribose 5-phosphate + ADP + H(+) [RHEA:13697]
